Organism: Daucus carota
Source: MapMan bin assignment (PLAZA 5.0)

Genes assigned to this bin (5):
DCAR_006569, DCAR_007405, DCAR_011190, DCAR_013542, DCAR_005906

MapMan bin: Solute transport > carrier-mediated transport > CDF superfamily > CDF family > zinc cation transporter (Zn-CDF)
Identifier: 24.2.9.2.3
Parent bin: Solute transport > carrier-mediated transport > CDF superfamily > CDF family
